# Salmonella infection - Apteryx mantelli mantelli (North Island brown kiwi)
KEGG pathway aam05132
Organism: Apteryx mantelli mantelli (North Island brown kiwi) (Eukaryotes > Animals > Birds > Palaeognathae)
Projected from a reference pathway through KEGG orthologs, so not all of it need apply to this organism.
Class: Human Diseases > Infectious disease: bacterial

Salmonella infection usually presents as a self-limiting gastroenteritis or the more severe typhoid fever and bacteremia. The common disease-causing Salmonella species in human is a single species, Salmonella enterica, which has numerous serovars. Following intestinal colonization Salmonella inject effector proteins into the host cells using a type III secretion system (T3SS), T3SS1. Then a small group of effector proteins induce rearrangement of the actin cytoskeleton resulting in membrane ruffles and rapid internalization of the bacteria.The T3SS2 is responsible for translocating effector proteins that direct Salmonella-containing vacuole (SCV) maturation. The majority of the bacteria are known to survive and replicate in SCV.

Interactions and regulation (reference wiring, genes placed by orthology):
* RAB5A group (RAB5A, RAB5B, RAB5C, 106487625 [RAB5C]) binds PIK3C3.
* RAB7A/RAB7B binds RILP.
* RILP binds the complex of DYNC1H1 group (DYNC1H1, DYNC2H1, DYNC1I2, DYNC1I1, DYNC1LI2, DYNC1LI1, DYNC2LI1, DYNLRB2, DYNLRB1, DYNLT1, DYNLT3, 106489783 [DYNLL], 106486277 [DYNLL], 106486279 [DYNLL]) + DCTN1 group (DCTN1, DCTN2, DCTN3, DCTN4, DCTN5, DCTN6, ACTR1A, ACTR10, 106493806 [ACTR1]).
* The complex of DYNC1H1 group + DCTN1 group binds the complex of TUBA8 group (TUBA8, 106499170 [TUBA], 106500247 [TUBA], 106492952 [TUBA], 106492953 [TUBA], 106491706 [TUBA], 106491708 [TUBA], 106499169 [TUBA], 106499235 [TUBA], 106484196 [TUBA]) + TUBB4B group (TUBB4B, TUBB1, TUBB2B, TUBB6, TUBB3, 106485367 [TUBB], 106483922 [TUBB], 106483942 [TUBB]).
* RAB7A/RAB7B binds FYCO1.
* FYCO1 binds KIF5B group (KIF5B, KIF5C, KLC4, KLC1, 106496048 [KIF5], 106492211 [KLC]).
* KIF5B group binds the complex of TUBA8 group + TUBB4B group.
* ARL8B/ARL8A/106495900 [ARL8] binds PLEKHM2.
* PLEKHM2 activates KIF5B group.
* The complex of EXOC7 + EXOC2 + EXOC5 binds EXOC4.
* PLEKHM2 inhibits RAB9A/RAB9B.
* RAB9A/RAB9B indirectly activates M6PR.
* RAB9A/RAB9B binds GCC2.
* PFN2/PFN3 indirectly activates ACTG1/106497766 [ACTB_G1]/106497948 [ACTB_G1].
* The complex of ANXA2 + S100A10 binds AHNAK/AHNAK2.
* AHNAK/AHNAK2 binds ACTG1/106497766 [ACTB_G1]/106497948 [ACTB_G1].
* RALA activates the complex of EXOC2 + EXOC4 + EXOC5.
* ARHGEF26 activates RHOG/106482681 [RHOG].
* RHOG/106482681 [RHOG] activates ELMO1/ELMO2.
* CDC42 indirectly activates NOD1 and PAK1/PAK3.
* PAK1/PAK3 activates MYO6 and RAF1 by phosphorylation.
* MYO6 indirectly activates PIK3CB group (PIK3CB, PIK3CD, PIK3CA, PIK3CG, PIK3C2G, PIK3C2A).
* PIK3CB group is linked to CYTH3 group (CYTH3, CYTH4, 106487112 [CYTH], 106487121 [CYTH]) via Phosphatidylinositol-3,4,5-trisphosphate.
* PIK3CB group is linked to SNX9/SNX33/SNX18 via 1-Phosphatidyl-1D-myo-inositol 3,4-bisphosphate.
* SNX9/SNX33/SNX18 indirectly activates WASL and DNM2.
* CYTH3 group activates ARF6.
* ARF6 activates ARF1.
* ARF1 activates the complex of WASF3/106489842 [WASF3] + ABI1 + NCKAP1/106495727 [NCKAP1] + CYFIP1/CYFIP2.
* The complex of WASF3/106489842 [WASF3] + ABI1 + NCKAP1/106495727 [NCKAP1] + CYFIP1/CYFIP2 activates ACTR2 group (ACTR2, ACTR3B, ACTR3, ARPC5, ARPC5L, ARPC2, 106497655 [ARPC3], 106497656 [ARPC3], 106500077 [ARPC1A_B]).
* ACTR2 group activates ACTG1/106497766 [ACTB_G1]/106497948 [ACTB_G1].
* RAF1 activates MAP2K1/MAP2K2 by phosphorylation.
* MAP2K1/MAP2K2 activates MAPK1 by phosphorylation.
* MAPK1 activates FOS/JUN.
* FOS/JUN induces expression of IL6 and 106491802 [IL8] group (106491802 [IL8], 106491800 [IL8], 106491895 [IL8], 106485113 [IL8], 106485114 [IL8]).
* NOD1 activates RIPK2/106483330 [RIPK2].
* RIPK2/106483330 [RIPK2] indirectly activates NFKB1.
* NFKB1 induces expression of IL6 and 106491802 [IL8] group.
* RHOA activates ROCK2.
* RHOA indirectly activates NOD1.
* ROCK2 activates FHOD1 and MYL2 group (MYL2, MYL5, MYL9, MYL10, 106483926 [MYL7], 106482185 [MYL12], 106484601 [MYL12]) by phosphorylation.
* RAC1 indirectly activates NOD1 and PAK1/PAK3.
* RAC1 activates the complex of WASF3/106489842 [WASF3] + ABI1 + NCKAP1/106495727 [NCKAP1] + CYFIP1/CYFIP2.
* HSP90AB1/HSP90AA1/HSP90B1 activates RIPK2/106483330 [RIPK2].
* CSE1L activates KPNA1/KPNA3/KPNA4.
* KPNA1/KPNA3/KPNA4 activates NFKB1.
* The complex of LY96 + TLR4 activates 106490262 [MYD88].
* 106490262 [MYD88] activates IRAK4.
* IRAK4 activates TRAF6.
* TRAF6 activates the complex of MAP3K7 + TAB1/TAB2/TAB3.
* The complex of MAP3K7 + TAB1/TAB2/TAB3 activates the complex of IKBKB + CHUK, MAP2K6/106486833 [MAP2K3] and MAP2K4 by phosphorylation.
* The complex of IKBKB + CHUK phosphorylates NFKBIA and 106484798 [RP-S3e]/106484799 [RP-S3e].
* NFKBIA dissociates from NFKB1.
* 106484798 [RP-S3e]/106484799 [RP-S3e] activates NFKB1.
* MAP2K4 activates MAPK9/MAPK10/MAPK8 by phosphorylation.
* MAPK9/MAPK10/MAPK8 activates FOS/JUN by phosphorylation.
* MAP2K6/106486833 [MAP2K3] activates MAPK1 and MAPK13 group (MAPK13, MAPK14, MAPK12, MAPK11) by phosphorylation.
* MAPK13 group activates FOS/JUN.
* The complex of 106491872 [TLR2]/106491913 [TLR2] + TLR1LA activates 106490262 [MYD88].
* 106490262 [MYD88] activates IRAK4.
* The complex of SKP1 + FBXO22 activates NFKBIA by ubiquitination.
* 106490262 [MYD88] activates IRAK4.
* HRAS activates RAF1.
* CTNNB1 activates TCF7 group (TCF7, TCF7L2, LEF1, 106497459 [TCF7L1]).
* TCF7 group induces expression of MYC.
* TNFRSF1A activates the complex of TRADD + TRAF2 + RIPK1 + BIRC2.
* The complex of TRADD + TRAF2 + RIPK1 + BIRC2 activates the complex of MAP3K7 + TAB1/TAB2/TAB3 and FADD.
* FADD activates CASP8/106492412 [CASP8].
* CASP8/106492412 [CASP8] activates CASP3 and CASP7.
* GAPDH activates the complex of TRADD + TRAF2 + RIPK1 + BIRC2.
* RHOB/RHOH/106490126 [RHOH] indirectly activates AKT3/AKT2/AKT1.
* AKT3/AKT2/AKT1 indirectly inhibits CASP3.
* TRAF6 indirectly inhibits BCL2.
* TRAF6 indirectly activates BAK1.
* BAK1 indirectly activates 106483447 [CYC].
* TNFSF10 activates 106485705 [TNFRSF10A_B]/106496997 [TNFRSF10A_B].
* 106485705 [TNFRSF10A_B]/106496997 [TNFRSF10A_B] activates FADD.
* AKT3/AKT2/AKT1 indirectly inhibits 106484675 [CASP1].
* 106484675 [CASP1] indirectly activates 106484675 [CASP1].
* 106484675 [CASP1] activates IL18.
* NLRP6/106495303 [NLRP3] activates 106484675 [CASP1].
* RAC1 indirectly activates 106484675 [CASP1].
* 106484675 [CASP1] indirectly activates 106484675 [CASP1].

Genes:
* PODXL (106495884): podocalyxin like [K06817]
* PTPRC (106499463): protein tyrosine phosphatase, receptor type C [K06478; EC 3.1.3.48]
* RAB5A (106483486): RAB5A, member RAS oncogene family [K07887]
* RAB5B (106482107): RAB5B, member RAS oncogene family [K07888]
* 106487625: ras-related protein Rab-5C-like [K07889]
* RAB5C (106487626): RAB5C, member RAS oncogene family [K07889]
* PIK3C3 (106489354): phosphatidylinositol 3-kinase catalytic subunit type 3 [K00914; EC 2.7.1.137]
* RAB7A (106500281): RAB7A, member RAS oncogene family [K07897; EC 3.6.5.2]
* RAB7B (106484548): RAB7B, member RAS oncogene family [K07898]
* PLEKHM1 (106486449): pleckstrin homology and RUN domain containing M1 [K23282]
* VPS11 (106485205): VPS11, CORVET/HOPS core subunit [K20179]
* VPS16 (106485318): VPS16, CORVET/HOPS core subunit [K20180]
* VPS18 (106498112): VPS18, CORVET/HOPS core subunit [K20181]
* VPS33A (106495696): VPS33A, CORVET/HOPS core subunit [K20182]
* VPS39 (106498103): VPS39, HOPS complex subunit [K20183]
* VPS41 (106495272): VPS41, HOPS complex subunit [K20184]
* RILP (106487712): Rab interacting lysosomal protein [K13883]
* DYNC1H1 (106483088): dynein cytoplasmic 1 heavy chain 1 [K10413]
* DYNC2H1 (106495531): dynein cytoplasmic 2 heavy chain 1 [K10414]
* DYNC1I2 (106499192): dynein cytoplasmic 1 intermediate chain 2 [K10415]
* DYNC1I1 (106483522): dynein cytoplasmic 1 intermediate chain 1 [K10415]
* DYNC1LI2 (106483249): dynein cytoplasmic 1 light intermediate chain 2 [K10416]
* DYNC1LI1 (106491228): dynein cytoplasmic 1 light intermediate chain 1 [K10416]
* DYNC2LI1 (106490334): dynein cytoplasmic 2 light intermediate chain 1 [K10417]
* 106489783: dynein light chain 2, cytoplasmic [K10418]
* 106486277: dynein light chain 2, cytoplasmic-like [K10418]
* 106486279: dynein light chain 1, cytoplasmic-like [K10418]
* DYNLRB2 (106483262): dynein light chain roadblock-type 2 [K10419]
* DYNLRB1 (106486233): dynein light chain roadblock-type 1 [K10419]
* DYNLT1 (106497908): dynein light chain Tctex-type 1 [K10420]
* DYNLT3 (106483652): dynein light chain Tctex-type 3 [K10420]
* DCTN1 (106485320): dynactin subunit 1 [K04648]
* DCTN2 (106499410): dynactin subunit 2 [K10424]
* DCTN3 (106493680): dynactin subunit 3 [K10425]
* DCTN4 (106493652): dynactin subunit 4 [K10426]
* DCTN5 (106486214): dynactin subunit 5 [K10427]
* DCTN6 (106494819): dynactin subunit 6 [K10428]
* ACTR1A (106494675): ARP1 actin-related protein 1 homolog A, centractin alpha [K16575]
* 106493806: beta-centractin-like [K16575]
* ACTR10 (106498367): actin-related protein 10 homolog [K16576]
* 106499170: tubulin alpha-5 chain-like [K07374]
* 106500247: tubulin alpha-8 chain [K07374]
* 106492952: tubulin alpha-1B chain-like [K07374]
* 106492953: tubulin alpha-1B chain-like [K07374]
* 106491706: tubulin alpha-1D chain-like [K07374]
* 106491708: tubulin alpha chain-like [K07374]
* 106499169: tubulin alpha-5 chain [K07374]
* 106499235: tubulin alpha-1B chain [K07374]
* 106484196: tubulin alpha-3 chain [K07374]
* TUBA8 (106488573): tubulin alpha 8 [K07374]
* TUBB4B (106493031): tubulin beta 4B class IVb [K07375]
* 106485367: tubulin beta-7 chain [K07375]
* TUBB1 (106492808): tubulin beta 1 class VI [K07375]
* 106483922: tubulin beta-2 chain [K07375]
* TUBB2B (106483932): tubulin beta 2B class IIb [K07375]
* 106483942: tubulin beta-2 chain [K07375]
* TUBB6 (106484369): tubulin beta 6 class V [K07375]
* TUBB3 (106487429): tubulin beta 3 class III [K07375]
* FYCO1 (106491239): FYVE and coiled-coil domain containing 1 [K21954]
* ARL8B (106489804): ADP ribosylation factor like GTPase 8B [K07955]
* ARL8A (106500243): ADP ribosylation factor like GTPase 8A [K07955]
* 106495900: ADP-ribosylation factor-like protein 8B [K07955]
* PLEKHM2 (106491385): pleckstrin homology and RUN domain containing M2 [K15348]
* KIF5B (106489946): kinesin family member 5B [K10396; EC 5.6.1.3]
* 106496048: kinesin heavy chain isoform 5A-like [K10396; EC 5.6.1.3]
* KIF5C (106496633): kinesin family member 5C [K10396; EC 5.6.1.3]
* KLC4 (106494158): kinesin light chain 4 [K10407]
* KLC1 (106482983): kinesin light chain 1 [K10407]
* 106492211: kinesin light chain 3-like [K10407]
* ACBD3 (106482729): acyl-CoA binding domain containing 3 [K23935]
* RHOA (106491145): ras homolog family member A [K04513]
* M6PR (106495711): mannose-6-phosphate receptor, cation dependent [K10089]
* RAB9A (106491696): RAB9A, member RAS oncogene family [K07899]
* RAB9B (106484987): RAB9B, member RAS oncogene family [K07900]
* GCC2 (106494044): GRIP and coiled-coil domain containing 2 [K20282]
* PFN2 (106484201): profilin 2 [K05759]
* PFN3 (106490391): profilin 3 [K05759]
* EXOC7 (106483841): exocyst complex component 7 [K07195]
* EXOC5 (106486345): exocyst complex component 5 [K19984]
* EXOC4 (106488104): exocyst complex component 4 [K06111]
* EXOC2 (106484001): exocyst complex component 2 [K17637]
* RALA (106495276): RAS like proto-oncogene A [K07834]
* ACTG1 (106491504): actin gamma 1 [K05692]
* 106497766: actin, cytoplasmic type 5 [K05692]
* 106497948: actin, cytoplasmic 1 [K05692]
* S100A10 (106492218): S100 calcium binding protein A10 [K17274]
* ANXA2 (106496476): annexin A2 [K17092]
* AHNAK (106491466): AHNAK nucleoprotein [K23934]
* AHNAK2 (106483098): AHNAK nucleoprotein 2 [K23934]
* RHOJ (106483015): ras homolog family member J [K07864]
* ARHGEF26 (106497033): Rho guanine nucleotide exchange factor 26 [K13744]
* RHOG (106494279): ras homolog family member G [K07863]
* 106482681: rho-related GTP-binding protein RhoG-like [K07863]
* ELMO1 (106489026): engulfment and cell motility 1 [K12366]
* ELMO2 (106497594): engulfment and cell motility 2 [K18985]
* ROCK2 (106494758): Rho associated coiled-coil containing protein kinase 2 [K17388; EC 2.7.11.39]
* MYL2 (106495672): myosin light chain 2 [K10351]
* MYL5 (106482513): myosin light chain 5 [K12753]
* 106483926: myosin regulatory light chain 2, atrial isoform-like [K12754]
* MYL9 (106499912): myosin light chain 9 [K12755]
* MYL10 (106497327): myosin light chain 10 [K12756]
* 106482185: myosin regulatory light chain 2, smooth muscle minor isoform-like [K12757]
* 106484601: myosin regulatory light chain 2, smooth muscle minor isoform [K12757]
* FHOD1 (106484534): formin homology 2 domain containing 1 [K23938]
* CDC42 (106498596): cell division cycle 42 [K04393]
* RAC1 (106491345): ras-related C3 botulinum toxin substrate 1 (rho family, small GTP binding protein Rac1) [K04392]
* NCKAP1 (106499236): NCK associated protein 1 [K05750]
* 106495727: nck-associated protein 1-like [K05750]
* CYFIP1 (106493985): cytoplasmic FMR1 interacting protein 1 [K05749]
* CYFIP2 (106493590): cytoplasmic FMR1 interacting protein 2 [K05749]
* ABI1 (106489984): abl interactor 1 [K23649]
* 106489842: wiskott-Aldrich syndrome protein family member 3-like [K06083]
* WASF3 (106500397): WAS protein family member 3 [K06083]
* ACTR2 (106500105): ARP2 actin related protein 2 homolog [K17260]
* ACTR3B (106485303): ARP3 actin related protein 3 homolog B [K18584]
* ACTR3 (106498462): ARP3 actin related protein 3 homolog [K18584]
* 106500077: actin-related protein 2/3 complex subunit 1A [K05757]
* ARPC2 (106499062): actin related protein 2/3 complex subunit 2 [K05758]
* 106497655: actin-related protein 2/3 complex subunit 3 [K05756]
* 106497656: actin-related protein 2/3 complex subunit 3-like [K05756]
* ARPC5 (106495784): actin related protein 2/3 complex subunit 5 [K05754]
* ARPC5L (106495058): actin related protein 2/3 complex subunit 5 like [K05754]
* PAK1 (106495371): p21 (RAC1) activated kinase 1 [K04409; EC 2.7.11.1]
* PAK3 (106494786): p21 (RAC1) activated kinase 3 [K05733; EC 2.7.11.1]
* MYO6 (106492521): myosin VI [K10358]
* PIK3CB (106496183): phosphatidylinositol-4,5-bisphosphate 3-kinase catalytic subunit beta [K00922; EC 2.7.1.153]
* PIK3CD (106499152): phosphatidylinositol-4,5-bisphosphate 3-kinase catalytic subunit delta [K00922; EC 2.7.1.153]
* PIK3CA (106482245): phosphatidylinositol-4,5-bisphosphate 3-kinase catalytic subunit alpha [K00922; EC 2.7.1.153]
* PIK3CG (106487739): phosphatidylinositol-4,5-bisphosphate 3-kinase catalytic subunit gamma [K21289; EC 2.7.1.153]
* PIK3C2G (106488942): phosphatidylinositol-4-phosphate 3-kinase catalytic subunit type 2 gamma [K00923; EC 2.7.1.154]
* PIK3C2A (106497098): phosphatidylinositol-4-phosphate 3-kinase catalytic subunit type 2 alpha [K00923; EC 2.7.1.154]
* CYTH3 (106491356): cytohesin 3 [K18441]
* CYTH4 (106488414): cytohesin 4 [K18441]
* 106487112: cytohesin-1-like [K18441]
* 106487121: cytohesin-1 [K18441]
* ARF6 (106495120): ADP ribosylation factor 6 [K07941]
* ARF1 (106483978): ADP ribosylation factor 1 [K07937]
* SNX9 (106498003): sorting nexin 9 [K17923]
* SNX33 (106496568): sorting nexin 33 [K17923]
* SNX18 (106497357): sorting nexin 18 [K17923]
* WASL (106495934): Wiskott-Aldrich syndrome like [K23612]
* DNM2 (106492246): dynamin 2 [K23484; EC 3.6.5.5]
* TLR1LA (106490184): toll-like receptor 1 [K10169]
* 106491872: toll-like receptor 2 type-2 [K10159]
* 106491913: toll-like receptor 2 type-2 [K10159]
* 106490262: myeloid differentiation primary response protein MyD88-like [K04729]
* TLR4 (106499946): toll like receptor 4 [K10160]
* LY96 (106484602): lymphocyte antigen 96 [K05400]
* IRAK4 (106488895): interleukin 1 receptor associated kinase 4 [K04733; EC 2.7.11.1]
* TRAF6 (106498355): TNF receptor associated factor 6 [K03175; EC 2.3.2.27]
* MAP3K7 (106489690): mitogen-activated protein kinase kinase kinase 7 [K04427; EC 2.7.11.25]
* TAB1 (106488645): TGF-beta activated kinase 1 (MAP3K7) binding protein 1 [K04403]
* TAB2 (106486816): TGF-beta activated kinase 1/MAP3K7 binding protein 2 [K04404]
* TAB3 (106500175): TGF-beta activated kinase 1/MAP3K7 binding protein 3 [K12793]
* CHUK (106495295): conserved helix-loop-helix ubiquitous kinase [K04467; EC 2.7.11.10]
* IKBKB (106487776): inhibitor of nuclear factor kappa B kinase subunit beta [K07209; EC 2.7.11.10]
* NFKBIA (106483033): NFKB inhibitor alpha [K04734]
* NFKB1 (106491979): nuclear factor kappa B subunit 1 [K02580]
* NOD1 (106491238): nucleotide binding oligomerization domain containing 1 [K08727]
* HSP90AB1 (106485522): heat shock protein 90 alpha family class B member 1 [K04079]
* HSP90AA1 (106482967): heat shock protein 90 alpha family class A member 1 [K04079]
* HSP90B1 (106488630): heat shock protein 90 beta family member 1 [K09487]
* 106483330: receptor-interacting serine/threonine-protein kinase 2-like [K08846; EC 2.7.11.1]
* RIPK2 (106496319): receptor interacting serine/threonine kinase 2 [K08846; EC 2.7.11.1]
* CSE1L (106487641): chromosome segregation 1 like [K18423]
* KPNA1 (106497209): karyopherin subunit alpha 1 [K23940]
* KPNA3 (106489205): karyopherin subunit alpha 3 [K23583]
* KPNA4 (106495104): karyopherin subunit alpha 4 [K23583]
* 106484798: 40S ribosomal protein S3 [K02985]
* 106484799: 40S ribosomal protein S3-like [K02985]
* HRAS (106494862): HRas proto-oncogene, GTPase [K02833]
* RAF1 (106488826): Raf-1 proto-oncogene, serine/threonine kinase [K04366; EC 2.7.11.1]
* MAP2K1 (106487663): mitogen-activated protein kinase kinase 1 [K04368; EC 2.7.12.2]
* MAP2K2 (106492199): mitogen-activated protein kinase kinase 2 [K04369; EC 2.7.12.2]
* MAPK1 (106486864): mitogen-activated protein kinase 1 [K04371; EC 2.7.11.24]
* 106486833: dual specificity mitogen-activated protein kinase kinase 3 [K04432; EC 2.7.12.2]
* MAP2K6 (106490233): mitogen-activated protein kinase kinase 6 [K04433; EC 2.7.12.2]
* MAPK13 (106487858): mitogen-activated protein kinase 13 [K04441; EC 2.7.11.24]
* MAPK14 (106487877): mitogen-activated protein kinase 14 [K04441; EC 2.7.11.24]
* MAPK12 (106495922): mitogen-activated protein kinase 12 [K04441; EC 2.7.11.24]
* MAPK11 (106495935): mitogen-activated protein kinase 11 [K04441; EC 2.7.11.24]
* MAP2K4 (106496868): mitogen-activated protein kinase kinase 4 [K04430; EC 2.7.12.2]
* MAPK9 (106493457): mitogen-activated protein kinase 9 [K04440; EC 2.7.11.24]
* MAPK10 (106496655): mitogen-activated protein kinase 10 [K04440; EC 2.7.11.24]
* MAPK8 (106497812): mitogen-activated protein kinase 8 [K04440; EC 2.7.11.24]
* FOS (106483057): Fos proto-oncogene, AP-1 transcription factor subunit [K04379]
* JUN (106494500): Jun proto-oncogene, AP-1 transcription factor subunit [K04448]
* IL6 (106483538): interleukin 6 [K05405]
* 106491802: interleukin-8-like [K10030]
* 106491800: platelet factor 4-like [K10030]
* 106491895: interleukin-8-like [K10030]
* 106485113: C-X-C motif chemokine 5-like [K10030]
* 106485114: C-X-C motif chemokine 5-like [K10030]
* CTNNB1 (106491208): catenin beta 1 [K02105]
* TCF7 (106487174): transcription factor 7 (T-cell specific, HMG-box) [K02620]
* 106497459: trans-Golgi network integral membrane protein 1-like [K04490]
* TCF7L2 (106483723): transcription factor 7 like 2 [K04491]
* LEF1 (106491833): lymphoid enhancer binding factor 1 [K04492]
* MYC (106496220): v-myc avian myelocytomatosis viral oncogene homolog [K04377]
* FBXO22 (106496366): F-box protein 22 [K10302]
* SKP1 (106487187): S-phase kinase associated protein 1 [K03094]
* TNFRSF1A (106497278): TNF receptor superfamily member 1A [K03158]
* TRAF2 (106494252): TNF receptor associated factor 2 [K03173; EC 2.3.2.27]
* TRADD (106483176): TNFRSF1A associated via death domain [K03171]
* BIRC2 (106495530): baculoviral IAP repeat containing 2 [K16060]
* RIPK1 (106483966): receptor interacting serine/threonine kinase 1 [K02861; EC 2.7.11.1]
* GAPDH (106497202): glyceraldehyde-3-phosphate dehydrogenase [K00134; EC 1.2.1.12]
* TNFSF10 (106486566): tumor necrosis factor superfamily member 10 [K04721]
* 106485705: tumor necrosis factor receptor superfamily member 10A-like [K04722]
* 106496997: uncharacterized LOC106496997 [K04722]
* FADD (106498371): Fas associated via death domain [K02373]
* 106492412: caspase-8-like [K04398; EC 3.4.22.61]
* CASP8 (106492473): caspase 8 [K04398; EC 3.4.22.61]
* BAK1 (106483956): BCL2 antagonist/killer 1 [K14021]
* 106483447: cytochrome c [K08738]
* BCL2 (106482986): BCL2, apoptosis regulator [K02161]
* CASP3 (106484082): caspase 3 [K02187; EC 3.4.22.56]
* CASP7 (106483734): caspase 7 [K04397; EC 3.4.22.60]
* RHOB (106487689): ras homolog family member B [K07856]
* RHOH (106490123): ras homolog family member H [K07873]
* 106490126: rho-related GTP-binding protein RhoH [K07873]
* AKT3 (106485509): AKT serine/threonine kinase 3 [K04456; EC 2.7.11.1]
* AKT2 (106493726): AKT serine/threonine kinase 2 [K04456; EC 2.7.11.1]
* AKT1 (106482997): AKT serine/threonine kinase 1 [K04456; EC 2.7.11.1]
* MLKL (106492728): mixed lineage kinase domain like pseudokinase [K08849; EC 2.7.11.1]
* 106493863: thioredoxin [K03671]
* TXN2 (106488908): thioredoxin 2 [K03671]
* 106499586: thioredoxin-like [K03671]
* 106495303: NACHT, LRR and PYD domains-containing protein 3-like [K12800]
* NLRP6 (106489120): NLR family pyrin domain containing 6 [K12800]
* 106484675: caspase-1-like [K01370; EC 3.4.22.36]
* IL18 (106496023): interleukin 18 [K05482]
